EMBL GEMs Halobacillus halophilus DSM 2266 type strain DSM 2266: Reactions with no subsystem
Organism: Halobacillus halophilus DSM 2266 type strain DSM 2266
20 reactions and 17 genes.

1. Alcohol dehydrogenase (butanol) NADP depnedent (ALCD4y), EC 1.1.1, 1.1.1.-, 1.1.1.1
   Nicotinamide adenine dinucleotide phosphate + Butanol => Butanal + H+ + Nicotinamide adenine dinucleotide phosphate - reduced  (cytosol)
   Genes: WP_014644607.1

2. Cysteine transaminase irreversible (CYSTAi), EC 2.6.1.3
   L-Glutamate + Mercaptopyruvate => 2-Oxoglutarate + L-Cysteine  (cytosol)

3. SCYSSL (SCYSSL_1)
   2 Reduced glutathione + S-Sulfo-L-cysteine <=> L-Cysteine + Oxidized glutathione + H+ + Sulfite  (cytosol)

4. O succinylhomoserine lyase  L cysteine (SHSL1_1)
   L-Cysteine + O-Succinyl-L-homoserine => H+ + Succinate + L Cystathionine  (cytosol)
   Genes: WP_014641965.1

5. Cystathionine g lyase (CYSTGL_1)
   H2O + L Cystathionine => 2-Oxobutanoate + L-Cysteine + Ammonium  (cytosol)
   Genes: WP_014642287.1

6. Biomass reaction (Growth)
   0.000215957 10-Formyltetrahydrofolate + 0.497466 L-Alanine + 0.000215957 S-Adenosyl-L-methionine + 0.286451 L-Arginine + 0.233442 L-Asparagine + 0.233442 L-Aspartate + 52.4155 ATP + 0.00504062 Calcium + 0.00504062 Chloride + 0.000557809 Coenzyme A + 9.68419e-05 Co2+ + 0.129292 CTP + 0.000686609 Cu2+ + 0.0886878 L-Cysteine + 0.0253397 DATP + 0.0261638 DCTP + 0.0261638 DGTP + 0.0253397 DTTP + 0.000215957 Flavin adenine dinucleotide oxidized + 0.00650293 Fe2+ + 0.00756142 Fe3+ + 0.254849 L-Glutamine + 0.254849 L-Glutamate + 0.59329 Glycine + 0.208303 GTP + 47.0666 H2O + 0.0917461 L-Histidine + 0.281354 L-Isoleucine + 0.189029 Potassium + 0.436303 L-Leucine + 0.332324 L-Lysine + 0.148832 L-Methionine + 0.00840103 Magnesium + 0.000215957 5,10-Methylenetetrahydrofolate + 0.000669178 Mn2+ + 9.68419e-05 Menaquinol 8 + 0.00177318 Nicotinamide adenine dinucleotide + 0.000432883 Nicotinamide adenine dinucleotide phosphate + 0.179414 L-Phenylalanine + 0.214074 L-Proline + 0.000215957 Pyridoxal 5'-phosphate + 0.000215957 Riboflavin + 0.208977 L-Serine + 0.004201 Sulfate + 0.000215957 5,6,7,8-Tetrahydrofolate + 0.000215957 Thiamine diphosphate + 0.245675 L-Threonine + 0.0550478 L-Tryptophan + 0.133541 L-Tyrosine + 0.0968419 Undecaprenyl-diphospho-N-acetylmuramoyl-(N-acetylglucosamine)-L-ala-D-glu-meso-2,6-diaminopimeloyl-D-ala-D-ala + 0.139553 UTP + 0.409798 L-Valine + 0.000330231 Zinc => 52.2462 ADP + 52.2462 H+ + 52.242 Phosphate + 0.749462 Diphosphate  (cytosol)

7. Cystathionine b lyase (CYSTL_1)
   H2O + L Cystathionine => L-Homocysteine + Ammonium + Pyruvate  (cytosol)
   Genes: WP_014641964.1

8. Cystathionine b synthase (CYSTS_2)
   L-Homocysteine + L-Serine => H2O + L Cystathionine  (cytosol)
   Genes: WP_014642286.1

9. Pyruvate synthase (POR_2)
   Coenzyme A + Pyruvate + Ferredoxin (oxidized form 4:2) <=> Acetyl-CoA + CO2 + H+ + Ferredoxin (reduced form 4:2)  (cytosol)

10. Hydroxymethylglutaryl CoA synthase (ir) (HMGCOASi), EC 2.3.3.10
   Acetoacetyl-CoA + Acetyl-CoA + H2O => Coenzyme A + H+ + Hydroxymethylglutaryl CoA  (cytosol)

11. Ferredoxin : nadp reductase (FRNDPR2r_1)
   H+ + Nicotinamide adenine dinucleotide - reduced + 2 Nicotinamide adenine dinucleotide phosphate + Ferredoxin (reduced form 4:2) => Nicotinamide adenine dinucleotide + 2 Nicotinamide adenine dinucleotide phosphate - reduced + Ferredoxin (oxidized form 4:2)  (cytosol)
   Genes: WP_014642888.1

12. 3 hydroxyacyl CoA dehydratase  3 hydroxydodecanoyl CoA (ECOAH5_2)
   (S)-3-Hydroxydodecanoyl-CoA <=> H2O + Trans Dodec 2 enoyl CoA  (cytosol)
   Genes: WP_014643404.1 or WP_014643952.1

13. NAD(P)H-flavin oxidoreductase (FLDO), EC 1.5.1.39
   Reduced FMN + Nicotinamide adenine dinucleotide phosphate => FMN + H+ + Nicotinamide adenine dinucleotide phosphate - reduced  (cytosol)
   Genes: WP_014641622.1

14. 3 hydroxyacyl CoA dehydrogenase  acetoacetyl CoA (HACD1_2)
   Acetoacetyl-CoA + H+ + Nicotinamide adenine dinucleotide - reduced <=> Nicotinamide adenine dinucleotide + S 3 Hydroxybutyryl CoA  (cytosol)
   Genes: WP_014644176.1 or WP_014644864.1

15. 3 hydroxyacyl CoA dehydratase  3 hydroxybutanoyl CoA (ECOAH1_2)
   S 3 Hydroxybutyryl CoA <=> Crotonoyl-CoA + H2O  (cytosol)
   Genes: WP_014643404.1 or WP_014643952.1

16. IMP cyclohydrolase (ICH), EC 3.5.4.10
   5-Formamido-1-(5-phospho-D-ribosyl)imidazole-4-carboxamide => H2O + IMP  (cytosol)
   Genes: WP_014641874.1

17. Acetohydroxy acid isomeroreductase (KARA1i), EC 1.1.1.86
   (S)-2-Acetolactate + H+ + Nicotinamide adenine dinucleotide phosphate - reduced => (R)-2,3-Dihydroxy-3-methylbutanoate + Nicotinamide adenine dinucleotide phosphate  (cytosol)
   Genes: WP_014642813.1

18. Methylmalonate semialdehyde dehydrogenase (MMSAD1_1)
   Coenzyme A + Nicotinamide adenine dinucleotide + 2R 2 Methyl 3 oxopropanoate => CO2 + Nicotinamide adenine dinucleotide - reduced + Propanoyl-CoA  (cytosol)
   Genes: WP_014642886.1

19. Phosphoglycerate kinase (PGK_1)
   3-Phospho-D-glyceroyl phosphate + ADP <=> 3-Phospho-D-glycerate + ATP  (cytosol)
   Genes: WP_014644235.1

20. Phosphoglycerate mutase (PGM_1), EC 5.4.2.12
   3-Phospho-D-glycerate <=> D-Glycerate 2-phosphate  (cytosol)
   Genes: WP_014644206.1 or WP_014644233.1